Aminoacyl-tRNA synthetases in Phycisphaera mikurensis NBRC 102666

Genome GCF_000284115.1 (Planctomycetota); 21 of 26 orthologous groups present.

- AlaS, Alanyl-tRNA synthetase (COG0013; EC 6.1.1.7): PSMK_RS05680 (WP_014436575.1, 949 aa)
- ArgS, Arginyl-tRNA synthetase (COG0018; EC 6.1.1.19): PSMK_RS10595 (WP_014437589.1, 579 aa)
- AspS, Aspartyl-tRNA synthetase (COG0173; EC 6.1.1.12): PSMK_RS10660 (WP_014437602.1, 622 aa)
- CysS, Cysteinyl-tRNA synthetase (COG0215; EC 6.1.1.16): PSMK_RS07730 (WP_014437002.1, 510 aa)
- GatA, Asp-tRNAAsn/Glu-tRNAGln amidotransferase A subunit or related amidase (COG0154; EC 6.3.5.7): PSMK_RS07675 (WP_014436991.1, 513 aa)
- GatB, Asp-tRNAAsn/Glu-tRNAGln amidotransferase B subunit (COG0064): PSMK_RS12820 (WP_014438043.1, 518 aa)
- GatC, Asp-tRNAAsn/Glu-tRNAGln amidotransferase C subunit (COG0721): PSMK_RS07680 (WP_053230112.1, 128 aa)
- GRS1, Glycyl-tRNA synthetase (COG0423; EC 6.1.1.14): PSMK_RS05850 (WP_014436614.1, 522 aa)
- HisS, Histidyl-tRNA synthetase (COG0124; EC 6.1.1.21): PSMK_RS03305 (WP_014436082.1, 431 aa)
- IleS, Isoleucyl-tRNA synthetase (COG0060; EC 6.1.1.5): PSMK_RS05195 (WP_014436470.1, 962 aa)
- LeuS, Leucyl-tRNA synthetase (COG0495; EC 6.1.1.4): PSMK_RS05260 (WP_014436484.1, 980 aa)
- LysU, Lysyl-tRNA synthetase (class II) (COG1190; EC 6.1.1.6): PSMK_RS05905 (WP_014436624.1, 560 aa)
- MetG, Methionyl-tRNA synthetase (COG0143; EC 6.1.1.10): PSMK_RS07235 (WP_014436899.1, 539 aa)
- PheS, Phenylalanyl-tRNA synthetase alpha subunit (COG0016; EC 6.1.1.20): PSMK_RS09930 (WP_014437449.1, 338 aa)
- PheT, Phenylalanyl-tRNA synthetase beta subunit (COG0072; EC 6.1.1.20): PSMK_RS10065 (WP_014437474.1, 675 aa)
- ProS, Prolyl-tRNA synthetase (COG0442; EC 6.1.1.15): PSMK_RS14305 (WP_014438342.1, 627 aa)
- SerS, Seryl-tRNA synthetase (COG0172; EC 6.1.1.11): PSMK_RS05240 (WP_014436480.1, 466 aa)
- TrpS, Tryptophanyl-tRNA synthetase (COG0180; EC 6.1.1.2): PSMK_RS08795 (WP_014437218.1, 342 aa)
- TyrS, Tyrosyl-tRNA synthetase (COG0162; EC 6.1.1.1): PSMK_RS06670 (WP_014436784.1, 415 aa)
- ThrS, Threonyl-tRNA synthetase (COG0441; EC 6.1.1.3): PSMK_RS12270 (WP_014437928.1, 696 aa)
- ValS, Valyl-tRNA synthetase (COG0525; EC 6.1.1.9): PSMK_RS03820 (WP_014436183.1, 1083 aa)
Not found in this genome: AsnS (COG0017), GlyS (COG0751), GlyQ (COG0752), LysS (COG1384), SepRS (COG2024)
